NAD(+) biosynthesis in Palleronia pelagia

Class: Cofactor biosynthesis. Proteins placed by automatic annotation (unreviewed entries).

Sub-pathway: nicotinate D-ribonucleotide from nicotinate
Step 1 of 1: nicotinate phosphoribosyltransferase (EC 6.3.4.21). Genes: pncB (SAMN04488011_103295, A0A1H8FCZ9)
  5-phospho-alpha-D-ribose 1-diphosphate + nicotinate + ATP + H2O = nicotinate beta-D-ribonucleotide + ADP + phosphate + diphosphate [RHEA:36163]

Sub-pathway: deamido-NAD(+) from nicotinate D-ribonucleotide
Step 1 of 1: nicotinate-nucleotide adenylyltransferase (EC 2.7.7.18). Genes: nadD (SAMN04488011_108115, A0A1H8KS95)
  nicotinate beta-D-ribonucleotide + ATP + H(+) = deamido-NAD(+) + diphosphate [RHEA:22860]

Sub-pathway: NAD(+) from deamido-NAD(+) (L-Gln route)
Step 1 of 1: NAD(+) synthase (glutamine-hydrolyzing) (EC 6.3.5.1). Genes: nadE (SAMN04488011_104271, A0A1H8H077)
  deamido-NAD(+) + L-glutamine + ATP + H2O = L-glutamate + AMP + diphosphate + NAD(+) + H(+) [RHEA:24384]

Sub-pathway: quinolinate from L-kynurenine
Step 2 of 3: kynureninase (EC 3.7.1.3). Genes: kynU (SAMN04488011_10752, A0A1H8K1K2)
  L-kynurenine + H2O = anthranilate + L-alanine + H(+) [RHEA:16813]
  3-hydroxy-L-kynurenine + H2O = 3-hydroxyanthranilate + L-alanine + H(+) [RHEA:25143]
